allantoin degradation to ureidoglycolate II (ammonia producing)

Organism: Rosa multiflora
Source: RmultifloraCyc enzyme list, placed on PMN pathways by enzyme name (computationally predicted pathway/genome database)

Reaction steps:
1. (S)-(+)-allantoin [out] + H+ [out] => (S)-(+)-allantoin [in] + H+ [in] (TRANS-RXN0-444; location: inner membrane (sensu Gram-negative Bacteria))
   no enzyme is linked to this step in the database
2. (S)-(+)-allantoin + H2O => H+ + allantoate (EC 3.5.2.5; ALLANTOINASE-RXN)
   enzyme: allantoinase, encoded by RMU_SC0001352.1_G000006, RMU_SC0001352.1_G000028, RMU_SC0001626.1_G000019
3. 2 H+ + allantoate + H2O => (S)-ureidoglycine + ammonium + CO2 (EC 3.5.3.9; ALLANTOATE-DEIMINASE-RXN)
   enzyme: allantoate amidohydrolase, encoded by RMU_SC0000576.1_G000021, RMU_SC0023070.1_G000002, RMU_SC0002052.1_G000003, RMU_SC0002052.1_G000010, RMU_CO8071990.1_G000001, RMU_SC0004180.1_G000017, RMU_SC0004180.1_G000030, RMU_SC0004180.1_G000035, RMU_SSC0000244.1_G000002
4. (S)-ureidoglycine + H2O => (S)-ureidoglycolate + ammonium (EC 3.5.3.26; URUR-RXN)
   enzyme: (S)-ureidoglycine aminohydrolase, encoded by RMU_SC0000233.1_G000001, RMU_SC0006124.1_G000008

Genes (14): RMU_SC0001352.1_G000006, RMU_SC0001352.1_G000028, RMU_SC0001626.1_G000019, RMU_SC0000576.1_G000021, RMU_SC0023070.1_G000002, RMU_SC0002052.1_G000003, RMU_SC0002052.1_G000010, RMU_CO8071990.1_G000001, RMU_SC0004180.1_G000017, RMU_SC0004180.1_G000030, RMU_SC0004180.1_G000035, RMU_SSC0000244.1_G000002, RMU_SC0000233.1_G000001, RMU_SC0006124.1_G000008

Identifier: PWY-5698
Pathway class: Allantoin Degradation
Part of: allantoin degradation to glyoxylate II
Evidence in the reference record: experimental

Summary (from the reference record of this pathway):
Many organisms that degrade (S)-(+)-allantoin do so with the concomitant production of ammonia. There are two steps in which ammonia can form during allantoin degradation, and the first of them is the conversion of allantoate to (S)-ureidoglycolate by the enzyme allantoate amidohydrolase, which occurs via the intermediate a (-)-ureidoglycine. Other organisms can perform this conversion in a single step with production of urea (see allantoin degradation to ureidoglycolate I (urea producing)).
